Organism: Zea mays
Source: MapMan bin assignment (PLAZA 5.0)

Genes assigned to this bin (3):
- LOC100217131 (Hydroxyproline O-galactosyltransferase HPGT1)
- LOC100283067 (beta-1,3-galactosyltransferase sqv-2)
- LOC100283552 (uncharacterized LOC100283552)

MapMan bin: Cell wall organisation > cell wall proteins > hydroxyproline-rich glycoprotein activities > arabinogalactan-protein activities > arabinogalactan protein glycosylation > hydroxyproline-O-galactosyltransferase (HPGT)
Identifier: 21.4.1.1.5.2
Parent bin: Cell wall organisation > cell wall proteins > hydroxyproline-rich glycoprotein activities > arabinogalactan-protein activities > arabinogalactan protein glycosylation
